Malonyl-CoA biosynthesis in Flavobacterium piscinae

Class: Lipid metabolism. Proteins placed by automatic annotation (unreviewed entries).

Sub-pathway: malonyl-CoA from acetyl-CoA
Step 1 of 1: biotin carboxylase (EC 6.3.4.14). Genes: accC (EQG68_04445, A0A4Q1KUR1)
  N(6)-biotinyl-L-lysyl-[protein] + hydrogencarbonate + ATP = N(6)-carboxybiotinyl-L-lysyl-[protein] + ADP + phosphate + H(+) [RHEA:13501]
Step 1 of 1: acetyl-CoA carboxytransferase (EC 2.1.3.15). Genes: accA (EQG68_10780, A0A4Q1KN44), accD (EQG68_01235, A0A4Q1L0F5)
  N(6)-carboxybiotinyl-L-lysyl-[protein] + acetyl-CoA = N(6)-biotinyl-L-lysyl-[protein] + malonyl-CoA [RHEA:54728]

Not placed at a step:
Other members. Genes: accC (EQG68_11265, A0A4V1N426)
